A KEGG organism pathway
Organism: Methanobrevibacter arboriphilus (Prokaryotes > Archaea > Methanobacteriota > Methanobrevibacter)
Derived from the reference map by orthology, which does not show that the pathway is active here.
Only part of this genome's gene assignments is listed here.

Reaction sequence 1
Step 1: L-Aspartate => Iminoaspartate. L-Aspartate + NAD+ <=> Iminoaspartate + NADH + H+ (R07410, EC 1.4.1.21). Catalysed by aspartate dehydrogenase: MarbSA_17600. Alternatively: L-Aspartate + NADP+ <=> Iminoaspartate + NADPH + H+ (R07407, EC 1.4.1.21). Catalysed by aspartate dehydrogenase: MarbSA_17600.
Step 2: Iminoaspartate => Quinolinate. Quinolinate + 2 H2O + Orthophosphate <=> Iminoaspartate + Glycerone phosphate (R04292, EC 2.5.1.72). Catalysed by quinolinate synthase: MarbSA_07780.
Step 3: Quinolinate => Nicotinate D-ribonucleotide. Nicotinate D-ribonucleotide + Diphosphate + CO2 <=> Quinolinate + 5-Phospho-alpha-D-ribose 1-diphosphate (R03348, EC 2.4.2.19). Catalysed by nicotinate-nucleotide pyrophosphorylase (carboxylating): MarbSA_07810.
Step 4: Nicotinate D-ribonucleotide <=> Deamino-NAD+. ATP + Nicotinate D-ribonucleotide <=> Diphosphate + Deamino-NAD+ (R03005, EC 2.7.7.1). Catalysed by nicotinamide-nucleotide adenylyltransferase: MarbSA_00800.
Step 5: Deamino-NAD+ => NAD+. ATP + Deamino-NAD+ + Ammonia <=> AMP + Diphosphate + NAD+ (R00189, EC 6.3.1.5). Catalysed by NAD+ synthase: MarbSA_11080.

Further reactions
  Nicotinate D-ribonucleotide => Nicotinate D-ribonucleoside. Nicotinate D-ribonucleotide + H2O <=> Nicotinate D-ribonucleoside + Orthophosphate (R03346, EC 3.1.3.5). Catalysed by 5'/3'-nucleotidase: MarbSA_11760.
  Nicotinamide D-ribonucleotide <=> NAD+. ATP + Nicotinamide D-ribonucleotide <=> Diphosphate + NAD+ (R00137, EC 2.7.7.1). Catalysed by nicotinamide-nucleotide adenylyltransferase: MarbSA_00800.
  NAD+ => NADP+. ATP + NAD+ <=> ADP + NADP+ (R00104, EC 2.7.1.23). Catalysed by NAD+ kinase: MarbSA_18370.
  NAD+ => Nicotinamide. NAD+ + Histone N6-acetyl-L-lysine + H2O <=> Nicotinamide + Histone-L-lysine + O-Acetyl-ADP-ribose + H+ (R10633, EC 2.3.1.286). Catalysed by NAD-dependent protein deacetylase/lipoamidase: sir2 (MarbSA_10070).
  NAD+ => Nicotinamide. NAD+ + Protein N6-acetyl-L-lysine + H2O <=> Nicotinamide + Protein lysine + O-Acetyl-ADP-ribose + H+ (R10634, EC 2.3.1.286). Catalysed by NAD-dependent protein deacetylase/lipoamidase: sir2.
  Nicotinamide D-ribonucleotide => Nicotinamide-beta-riboside. Nicotinamide D-ribonucleotide + H2O <=> Nicotinamide-beta-riboside + Orthophosphate (R02323, EC 3.1.3.5). Catalysed by 5'/3'-nucleotidase: MarbSA_11760.

This pathway is Nicotinate and nicotinamide metabolism - Methanobrevibacter arboriphilus.
KEGG pathway maro00760
Class: Metabolism > Metabolism of cofactors and vitamins
